One subsystem of EMBL GEMs Pseudothermotoga thermarum DSM 5069, a genome-scale metabolic model of Pseudothermotoga thermarum DSM 5069: 6 reactions and 6 genes.
The model file names no subsystems; reactions are grouped by the subsystem or pathway that their identifiers have in BiGG, VMH, KEGG or MetaCyc, so a group may be only a fragment of its pathway.

reaction | equation | compartment | EC | gene rule | PMID
Alanine racemase | L-Alanine <-> D-Alanine | cytosol | 5.1.1.1 | WP_013932278.1 | -
L-alanine transaminase | 2-Oxoglutarate + L-Alanine <-> L-Glutamate + Pyruvate | cytosol | 2.6.1.2 | WP_013932180.1 | -
Aspartate transaminase | 2-Oxoglutarate + L-Aspartate <-> L-Glutamate + Oxaloacetate | cytosol | 2.6.1.1 | WP_013932180.1 or WP_013932558.1 or WP_013932803.1 | -
E L-alanine-alpha-keto acid aminotransferase | L-Alanine + Oxaloacetate <-> L-Aspartate + Pyruvate | cytosol | 2.6.1.12 | WP_013933084.1 | -
Asparagine synthetase | L-Aspartate + ATP + Ammonium -> AMP + L-Asparagine + H+ + Diphosphate | cytosol | 6.3.1.1 | - | -
Aspartate semialdehyde dehydrogenase  irreversible | 4-Phospho-L-aspartate + H+ + NADPH -> L-Aspartate 4-semialdehyde + NADP+ + Phosphate | cytosol | 1.2.1.11 | WP_041446365.1 | -

Genes: WP_013932278.1, WP_013932180.1, WP_041446365.1, WP_013932558.1, WP_013932803.1, WP_013933084.1

Subsystem: Alanine and Aspartate Metabolism